L-proline biosynthesis in Segetibacter aerophilus

Class: Amino-acid biosynthesis. Proteins placed by automatic annotation (unreviewed entries).

Sub-pathway: L-glutamate 5-semialdehyde from L-glutamate
Step 2 of 2: glutamate-5-semialdehyde dehydrogenase (EC 1.2.1.41). Genes: proA (SAE01_34000, A0A512BG12)
  L-glutamate 5-semialdehyde + phosphate + NADP(+) = L-glutamyl 5-phosphate + NADPH + H(+) [RHEA:19541]

Sub-pathway: L-proline from L-glutamate 5-semialdehyde
Step 1 of 1: pyrroline-5-carboxylate reductase (EC 1.5.1.2). Genes: proC (SAE01_18180, A0A512BBH9)
  L-proline + NAD(+) = (S)-1-pyrroline-5-carboxylate + NADH + 2 H(+) [RHEA:14105]
  L-proline + NADP(+) = (S)-1-pyrroline-5-carboxylate + NADPH + 2 H(+) [RHEA:14109]

Not placed at a step:
Other members. Genes: rocD (SAE01_14050, A0A512BAE9)
